Glutathione biosynthesis in Loigolactobacillus rennini DSM 20253

Class: Sulfur metabolism. Proteins placed by automatic annotation (unreviewed entries).

Sub-pathway: glutathione from L-cysteine and L-glutamate
Step 1 of 2: glutamate--cysteine ligase (EC 6.3.2.2). Genes: FC24_GL000510 (A0A0R2DFB8)
  L-cysteine + L-glutamate + ATP = gamma-L-glutamyl-L-cysteine + ADP + phosphate + H(+) [RHEA:13285]
